MapMan bin: Chromatin organisation > chromatin remodeling complexes > SWR1 complex > SWC4 recruitment factor
Species: Cyanidioschyzon merolae
Database: MapMan bin assignment (Mercator4 X4, Ensembl Plants 39)
Identifier: 12.4.4.6
Parent bin: Chromatin organisation > chromatin remodeling complexes > SWR1 complex

Genes assigned to this bin (1):
- CYME_CMN257C (similar to DNMT1 associated protein 1)
